Pathway: Ubiquinone and other terpenoid-quinone biosynthesis - Porphyromonas asaccharolytica
KEGG pathway pah00130
Organism: Porphyromonas asaccharolytica (Prokaryotes > Bacteria > Bacteroidota > Porphyromonas)
Projected from a reference pathway through KEGG orthologs, so not all of it need apply to this organism.
Class: Metabolism > Metabolism of cofactors and vitamins

[Menaquinone biosynthesis, chorismate (+ polyprenyl-PP) => menaquinol (module M00116, partly present)]
Step 1: Chorismate <=> Isochorismate (R01717, EC 5.4.4.2). Catalysed by isochorismate synthase: Poras_0929.
Step 2: Isochorismate => 2-Succinyl-5-enolpyruvyl-6-hydroxy-3-cyclohexene-1-carboxylate. Isochorismate + 2-Oxoglutarate <=> 2-Succinyl-5-enolpyruvyl-6-hydroxy-3-cyclohexene-1-carboxylate + CO2 (R08165, EC 2.2.1.9). Catalysed by 2-succinyl-5-enolpyruvyl-6-hydroxy-3-cyclohexene-1-carboxylate synthase: Poras_0928.
Step 3: 2-Succinyl-5-enolpyruvyl-6-hydroxy-3-cyclohexene-1-carboxylate => (1R,6R)-6-Hydroxy-2-succinylcyclohexa-2,4-diene-1-carboxylate. Reaction R08166. No gene is listed for this step.
Step 4: (1R,6R)-6-Hydroxy-2-succinylcyclohexa-2,4-diene-1-carboxylate => 2-Succinylbenzoate. 2-Succinylbenzoate + H2O <=> (1R,6R)-6-Hydroxy-2-succinylcyclohexa-2,4-diene-1-carboxylate (R04031, EC 4.2.1.113). Catalysed by o-succinylbenzoate synthase: Poras_0926.
Step 5: 2-Succinylbenzoate => 2-Succinylbenzoyl-CoA. ATP + 2-Succinylbenzoate + CoA <=> AMP + Diphosphate + 2-Succinylbenzoyl-CoA (R04030, EC 6.2.1.26). Catalysed by o-succinylbenzoate---CoA ligase: Poras_0925.
Step 6: 2-Succinylbenzoyl-CoA <=> 1,4-Dihydroxy-2-naphthoyl-CoA. 2-Succinylbenzoyl-CoA <=> 1,4-Dihydroxy-2-naphthoyl-CoA + H2O (R07263, EC 4.1.3.36). Catalysed by naphthoate synthase: Poras_0927.
Step 7: 1,4-Dihydroxy-2-naphthoyl-CoA => 1,4-Dihydroxy-2-naphthoate. Reaction R07262. No gene is listed for this step.
Step 8: 1,4-Dihydroxy-2-naphthoate + all-trans-Polyprenyl diphosphate => Demethylmenaquinol. all-trans-Polyprenyl diphosphate + 1,4-Dihydroxy-2-naphthoate <=> Demethylmenaquinol + Diphosphate + CO2 (R10757, EC 2.5.1.74). Catalysed by 1,4-dihydroxy-2-naphthoate polyprenyltransferase: Poras_0984.
Step 9: Demethylmenaquinol => Menaquinol. Demethylmenaquinol + S-Adenosyl-L-methionine <=> Menaquinol + S-Adenosyl-L-homocysteine (R09736, EC 2.1.1.163). Catalysed by demethylmenaquinone methyltransferase / 2-methoxy-6-polyprenyl-1,4-benzoquinol methylase: Poras_0177.

[Further reactions]
- 2-Methoxy-6-all-trans-polyprenyl-1,4-benzoquinol => 5-Methoxy-2-methyl-3-(all-trans-polyprenyl)benzene-1,4-diol. S-Adenosyl-L-methionine + 2-Methoxy-6-all-trans-polyprenyl-1,4-benzoquinol <=> S-Adenosyl-L-homocysteine + 5-Methoxy-2-methyl-3-(all-trans-polyprenyl)benzene-1,4-diol (R09737, EC 2.1.1.201). Catalysed by demethylmenaquinone methyltransferase / 2-methoxy-6-polyprenyl-1,4-benzoquinol methylase: Poras_0177.
- 2-Polyprenyl-6-methoxy-1,4-benzoquinone + S-Adenosyl-L-methionine <=> 2-Polyprenyl-3-methyl-6-methoxy-1,4-benzoquinone + S-Adenosyl-L-homocysteine (R08774). Catalysed by demethylmenaquinone methyltransferase / 2-methoxy-6-polyprenyl-1,4-benzoquinol methylase: Poras_0177.
